# Aminobenzoate degradation - Xanthomonas arboricola
KEGG pathway xar00627
Organism: Xanthomonas arboricola (Prokaryotes > Bacteria > other Gammaproteobacteria > Xanthomonas)
The steps and any description are KEGG's general ones. This genome's genes are matched to them by orthology.
Class: Metabolism > Xenobiotics biodegradation and metabolism

## Reactions
  Benzoyl phosphate => Benzoate. Benzoyl phosphate + H2O <=> Benzoate + Orthophosphate (R01421, EC 3.6.1.7). Catalysed by acylphosphatase: XB05_21535.
  Vanillate => 3,4-Dihydroxybenzoate. Vanillate + Oxygen + NADH + H+ <=> 3,4-Dihydroxybenzoate + NAD+ + H2O + Formaldehyde (R05274, EC 1.14.13.82). Catalysed by vanillate monooxygenase: XB05_18445; vanillate monooxygenase ferredoxin subunit: XB05_18435.
  4-Hydroxybenzaldehyde => 4-Hydroxybenzoate. 4-Hydroxybenzaldehyde + NAD+ + H2O <=> 4-Hydroxybenzoate + NADH + H+ (R01293, EC 1.2.1.28). Catalysed by benzaldehyde dehydrogenase (NAD): XB05_18395.
  Benzaldehyde => Benzoate. Benzaldehyde + NAD+ + H2O <=> Benzoate + NADH + H+ (R01419, EC 1.2.1.28). Catalysed by benzaldehyde dehydrogenase (NAD): XB05_18395.
  Benzamide => Benzoate. Benzamide + H2O <=> Benzoate + Ammonia (R05590, EC 3.5.1.4). Catalysed by amidase: XB05_21845.
